Oxidative phosphorylation in Agreia pratensis

Class: Energy metabolism. Proteins placed by automatic annotation (unreviewed entries).

Member: cytochrome-c oxidase (EC 7.1.1.9). Genes: SAMN06296010_3368 (A0A1X7L645)
  4 Fe(II)-[cytochrome c] + O2 + 8 H(+)(in) = 4 Fe(III)-[cytochrome c] + 2 H2O + 4 H(+)(out) [RHEA:11436]
